Organism: Vibrio comitans NBRC 102076. Proteins placed by automatic annotation (unreviewed entries).

Sub-pathway: dTMP from thymine
Step 1 of 2: thymidine phosphorylase (EC 2.4.2.4); pyrimidine-nucleoside phosphorylase (EC 2.4.2.2). Genes: deoA (VCO01S_28750, A0A4Y3IRD0)
  thymidine + phosphate = 2-deoxy-alpha-D-ribose 1-phosphate + thymine [RHEA:16037]

Pathway: dTMP biosynthesis via salvage pathway (pyrimidine metabolism) in Vibrio comitans NBRC 102076.
